L-phenylalanine biosynthesis in Kutzneria buriramensis

Class: Amino-acid biosynthesis. Proteins placed by automatic annotation (unreviewed entries).

Sub-pathway: phenylpyruvate from prephenate
Step 1 of 1: prephenate dehydratase (EC 4.2.1.51). Genes: BCF44_104278 (A0A3E0HUC7)
  prephenate + H(+) = 3-phenylpyruvate + CO2 + H2O [RHEA:21648]
